Pyruvate metabolism in Dehalogenimonas alkenigignens IP3 3
Subsystem of EMBL GEMs Dehalogenimonas alkenigignens IP3 3, a genome-scale metabolic model of Dehalogenimonas alkenigignens IP3 3. It holds 4 reactions and 2 genes.
The model file names no subsystems; reactions are grouped by the subsystem or pathway that their identifiers have in BiGG, VMH, KEGG or MetaCyc, so a group may be only a fragment of its pathway.

- Acetate + ATP <-> Acetyl phosphate + ADP in the cytosol. Acetate kinase (EC 2.7.2.15), no gene assigned.
- Acetate + ATP + CoA -> Acetyl-CoA + AMP + Diphosphate in the cytosol. Acetyl-CoA synthetase (EC 6.2.1.1), encoded by WP_058439369.1.
- Acetol + H+ + NADPH -> (S)-Propane-1,2-diol + NADP+ in the cytosol. Aldose reductase (acetol), no gene assigned.
- H+ + Oxaloacetate -> CO2 + Pyruvate in the cytosol. Oxaloacetate decarboxylase (EC 4.1.1.3), encoded by WP_058439248.1.

Genes: WP_058439369.1, WP_058439248.1